EMBL GEMs Tatumella citrea DSM 13699: Carbohydrates and related molecules
Organism: Tatumella citrea DSM 13699
7 reactions and 5 genes.
The model file names no subsystems; reactions are grouped by the subsystem or pathway that their identifiers have in BiGG, VMH, KEGG or MetaCyc, so a group may be only a fragment of its pathway.

- H2O + NAD+ + Hexanal → 2 H+ + Hexanoate (n-C6:0) + NADH in the cytosol. Aldehyde dehydrogenase  hexanal  NAD (EC 1.2.1.3, 1.2.1.36, 1.2.1.48), no gene assigned.
- H2O + Cellobiose → 2 D-Glucose in the extracellular space. Beta glucosidase  cellobiose (EC 3.2.1.21, 3.2.1.74), encoded by WP_087489542.1.
- H2O + Alpha Methyl D glucoside → D-Glucose + Methanol in the extracellular space. Beta glucosidase  methyl alpha D glucoside (EC 3.2.1.21), encoded by WP_087489542.1.
- H2O + Beta Methylglucoside → D-Glucose + Methanol in the extracellular space. Beta glucosidase (EC 3.2.1.21), encoded by WP_087489542.1.
- H2O + Formamide → Formate + Ammonium in the cytosol. FORAMD (EC 3.5.1.49), encoded by WP_087489411.1.
- H2O + Salicin 6-phosphate → D-Glucose 6-phosphate + 2 Hydroxymethyl phenol in the cytosol. Salicin 6 phosphate glucohydrolase (EC 3.2.1.86), encoded by WP_087487482.1 or WP_087488990.1.
- H+ + L-tartrate → CO2 + (R)-Glycerate in the cytosol. Tartrate decarboxylase (EC 4.1.1.73), encoded by WP_087488657.1.

Genes: WP_087489542.1, WP_087489411.1, WP_087487482.1, WP_087488990.1, WP_087488657.1